Organism: Arenibacter algicola SMS7, genome GCF_002234495.1 (Bacteroidota); 7 of 8 orthologous groups of one pathway present.

- Zwf, Glucose-6-phosphate dehydrogenase (COG0364; EC 1.1.1.49): AREALGSMS7_RS23235 (WP_093980254.1, 510 aa)
- Pgl, 6-phosphogluconolactonase (COG0363; EC 3.1.1.31): AREALGSMS7_RS00375 (WP_093976825.1, 253 aa), AREALGSMS7_RS00975 (WP_093976907.1, 642 aa), AREALGSMS7_RS05680 (WP_093977587.1, 310 aa), AREALGSMS7_RS21155 (WP_031444206.1, 236 aa), AREALGSMS7_RS23230 (WP_093980253.1, 236 aa)
- Gnd, 6-phosphogluconate dehydrogenase (COG0362; EC 1.1.1.44): AREALGSMS7_RS23240 (WP_093980255.1, 468 aa)
- Rpe, Ribulose-5-phosphate 3-epimerase (COG0036; EC 5.1.3.1): AREALGSMS7_RS12320 (WP_093978578.1, 219 aa)
- RpiA, Ribose 5-phosphate isomerase A (COG0120; EC 5.3.1.6): AREALGSMS7_RS23345 (WP_093980273.1, 224 aa)
- RpiB, Ribose 5-phosphate isomerase B (COG0698; EC 5.3.1.6): AREALGSMS7_RS06740 (WP_031446098.1, 143 aa)
- TalB, Transaldolase (COG0176; EC 2.2.1.2): AREALGSMS7_RS22580 (WP_093980168.1, 217 aa)
Not found in this genome: TktA (COG0021)

Pathway or system: Pentose phosphate pathway.
